Organism: Swingsia samuiensis. Proteins placed by automatic annotation (unreviewed entries).

Sub-pathway: chorismate from D-erythrose 4-phosphate and phosphoenolpyruvate
Step 2 of 7: 3-dehydroquinate synthase (EC 4.2.3.4); shikimate kinase (EC 2.7.1.71). Genes: aroB (E3D00_07955, A0A4Y6UIW4)
  7-phospho-2-dehydro-3-deoxy-D-arabino-heptonate = 3-dehydroquinate + phosphate [RHEA:21968]
  shikimate + ATP = 3-phosphoshikimate + ADP + H(+) [RHEA:13121]
Step 3 of 7: 3-dehydroquinate dehydratase (EC 4.2.1.10). Genes: aroQ (E3D00_07060, A0A4Y6UMT5)
  3-dehydroquinate = 3-dehydroshikimate + H2O [RHEA:21096]
Step 4 of 7: shikimate dehydrogenase (NADP(+)) (EC 1.1.1.25). Genes: aroE (E3D00_03645, A0A4Y6UIW1), aroE (E3D00_08720, A0A4Y6UJ95)
  shikimate + NADP(+) = 3-dehydroshikimate + NADPH + H(+) [RHEA:17737]
Step 6 of 7: 3-phosphoshikimate 1-carboxyvinyltransferase (EC 2.5.1.19). Genes: aroA (E3D00_02830, A0A4Y6UK17)
  3-phosphoshikimate + phosphoenolpyruvate = 5-O-(1-carboxyvinyl)-3-phosphoshikimate + phosphate [RHEA:21256]
Step 7 of 7: chorismate synthase (EC 4.2.3.5). Genes: aroC (E3D00_08865, A0A4Y6UJ61)
  5-O-(1-carboxyvinyl)-3-phosphoshikimate = chorismate + phosphate [RHEA:21020]

Pathway: chorismate biosynthesis (metabolic intermediate biosynthesis) in Swingsia samuiensis.
